DUMP biosynthesis in Mycolicibacterium austroafricanum

Class: Pyrimidine metabolism. Proteins placed by automatic annotation (unreviewed entries).

Sub-pathway: dUMP from dCTP
Step 1 of 1: dCTP deaminase (dUMP-forming) (EC 3.5.4.30). Genes: dcd (AELLOGFF_06368, A0A5S9R9V2)
  dCTP + 2 H2O = dUMP + NH4(+) + diphosphate [RHEA:19205]

Sub-pathway: dUMP from dCTP (dUTP route)
Step 2 of 2: dUTP diphosphatase (EC 3.6.1.23). Genes: dut (AELLOGFF_03145, A0A5S9P663)
  dUTP + H2O = dUMP + diphosphate + H(+) [RHEA:10248]
